AGORA2 Lachnospiraceae nov ERR2230056: Starch and sucrose metabolism
Organism: Lachnospiraceae nov ERR2230056
17 reactions and 9 genes.
Reactions are grouped by the subsystem they have in other AGORA2 strains.

reaction | equation | compartment | EC | gene rule | PMID
1,4-beta-D-Glucan glucohydrolase | cellobiose + H2O -> 2 D-glucose | cytoplasm | 3.2.1.21 | ERR2230056.contigs.RAST.CDS.3888 or ERR2230056.contigs.RAST.CDS.3898 or ERR2230056.contigs.RAST.CDS.1167 | -
beta-glucosidase (methyl-alpha-D-glucoside) | H2O + alpha-Methyl-D-glucoside <-> D-glucose + methanol | cytoplasm | 3.2.1.21 | ERR2230056.contigs.RAST.CDS.3888 or ERR2230056.contigs.RAST.CDS.1167 or ERR2230056.contigs.RAST.CDS.3898 | -
beta-glucosidase | H2O + beta-Methylglucoside <-> D-glucose + methanol | cytoplasm | 3.2.1.21 | ERR2230056.contigs.RAST.CDS.1167 or ERR2230056.contigs.RAST.CDS.3898 or ERR2230056.contigs.RAST.CDS.3888 | -
Maltodextrin glucosidase (dextrin) | Dextrin + 5 H2O -> 6 D-glucose | cytoplasm | 3.2.1.20 | ERR2230056.contigs.RAST.CDS.198 | -
glycogen synthase (ADPGlc) | ADP alpha-D-glucoside(2-) -> ADP + Glycogen + H+ | cytoplasm | 2.4.1.21 | ERR2230056.contigs.RAST.CDS.1471 | -
glycogen phosphorylase | Glycogen + phosphate -> D-Glucose 1-phosphate | cytoplasm | - | ERR2230056.contigs.RAST.CDS.1771 or ERR2230056.contigs.RAST.CDS.2217 | -
Isomaltose 6-alpha-D-glucanohydrolase | H2O + Isomaltose, Brachiose -> 2 D-glucose | cytoplasm | 3.2.1.10 | ERR2230056.contigs.RAST.CDS.198 | -
Amylomaltase (maltotriose) | Maltose + maltotriose -> D-glucose + Maltotetraose | cytoplasm | 2.4.1.25 | ERR2230056.contigs.RAST.CDS.3812 or ERR2230056.contigs.RAST.CDS.1766 | -
Amylomaltase (maltotetraose) | Maltose + Maltotetraose -> D-glucose + maltopentaose | cytoplasm | 2.4.1.25 | ERR2230056.contigs.RAST.CDS.1766 or ERR2230056.contigs.RAST.CDS.3812 | -
Amylomaltase (maltopentaose) | Maltose + maltopentaose -> D-glucose + Maltohexaose | cytoplasm | 2.4.1.25 | ERR2230056.contigs.RAST.CDS.3812 or ERR2230056.contigs.RAST.CDS.1766 | -
Amylomaltase (maltohexaose) | Maltose + Maltohexaose -> D-glucose + maltoheptaose | cytoplasm | 2.4.1.25 | ERR2230056.contigs.RAST.CDS.3812 or ERR2230056.contigs.RAST.CDS.1766 | -
Maltodextrin glucosidase (maltoheptaose) | H2O + maltoheptaose -> D-glucose + Maltohexaose | cytoplasm | 3.2.1.1 | ERR2230056.contigs.RAST.CDS.198 | -
Maltodextrin glucosidase (maltohexaose) | H2O + Maltohexaose -> D-glucose + maltopentaose | cytoplasm | 3.2.1.1 | ERR2230056.contigs.RAST.CDS.198 | -
Maltodextrin glucosidase (maltopentaose) | H2O + maltopentaose -> D-glucose + Maltotetraose | cytoplasm | 3.2.1.1 | ERR2230056.contigs.RAST.CDS.198 | -
Maltodextrin glucosidase (maltotetraose) | H2O + Maltotetraose -> D-glucose + maltotriose | cytoplasm | 3.2.1.1 | ERR2230056.contigs.RAST.CDS.198 | -
Maltodextrin Glucosidase (Maltotriose) | H2O + maltotriose -> D-glucose + Maltose | cytoplasm | 3.2.1.20 | ERR2230056.contigs.RAST.CDS.198 | -
Alpha-Glucosidase | H2O + Maltose -> 2 D-glucose | cytoplasm | 3.2.1.20 | ERR2230056.contigs.RAST.CDS.198 | -